# LOC101496212 targets

Organism: Cicer arietinum
Source: PlantRegMap
Method: promoter scan with the factor's binding motif, no further support

Genes with the motif in their promoter (1435):
LOC105852667, LOC101512800, LOC101488517, LOC101507085, LOC101492265, LOC101497540, LOC101515430, LOC101491893, LOC101505889, LOC101515306, LOC101499592, LOC101494436, LOC101495772, LOC101511467, LOC101496594, LOC101490259, LOC101488889, LOC101505526, LOC105852512, LOC101511080, LOC101507440, LOC105851724, LOC101504623, LOC101510071, LOC101508274,
LOC101492048, LOC101497403, LOC101490330, LOC101497736, LOC101507594, LOC101498065, LOC101489572, LOC101506844, LOC101512142, LOC101492075, LOC101490785, LOC101499466, LOC101499764, LOC101494878, LOC101500988, LOC101504074, LOC101491041, LOC101514389, LOC101508689, LOC101507790, LOC101497954, LOC101493707, LOC101493105, LOC101495330, LOC101490659,
LOC101504588, LOC101511021, LOC101507277, LOC101506989, LOC101492910, LOC105852429, LOC101513339, LOC101504233, LOC101501129, LOC101493039, LOC105852195, LOC101511344, LOC101515088, LOC101507941, LOC105851529, LOC105852542, LOC101515483, LOC101504733, LOC101491232, LOC101506149, LOC101510643, LOC101498003, LOC101505442, LOC101506473, LOC101509530,
LOC101497234, LOC101493317, LOC101504057, LOC101503608, LOC101506193, LOC101490852, LOC101505291, LOC101514064, LOC101505801, LOC101503056, LOC105852752, LOC101498272, LOC101500935, LOC101509615, LOC105852488, LOC101505124, LOC101492082, LOC101497526, LOC101493674, LOC101497409, LOC105852099, LOC101515375, LOC101495531, UGT89F1, LOC101514704,
LOC101494465, LOC101509441, LOC101490793, LOC101513863, LOC101502012, LOC101502279, LOC101495307, LOC101496181, LOC101511869, LOC101488296, LOC101512945, LOC101492768, LOC101500479, LOC101502447, LOC105852500, LOC105852087, LOC105852844, LOC101495373, LOC101498801, LOC101511325, LOC101494870, LOC101489969, LOC101499687, LOC101508304, LOC101490371,
LOC101491300, LOC101505043, LOC101499361, LOC101501916, LOC101489175, LOC101513953, LOC101499605, LOC101513515, LOC101513191, LOC101492339, LOC101488396, LOC101509275, LOC105851536, LOC101514179, LOC101505738, LOC101498285, LOC101499037, LOC101514629, LOC101510873, LOC101495229, LOC101503185, LOC101505943, LOC101513324, LOC101494487, LOC101509437,
LOC101492859, LOC101494989, LOC101515505, LOC101496606, LOC105851599, LOC101491671, LOC105852516, LOC101502831, LOC101502631, LOC101496070, LOC101501682, LOC101492595, LOC101488986, LOC101509833, LOC105851074, LOC101509105, LOC101504735, LOC101491664, LOC101492387, LOC101507754, LOC101509661, LOC101494217, LOC101494040, LOC101508629, LOC101505659,
LOC101505146, LOC105852186, LOC101488535, LOC101506589, LOC105851422, LOC101506621, LOC101489151, LOC101495407, LOC101493337, LOC101506812, LOC101493915, LOC101496645, LOC101495721, LOC101500879, LOC101492247, LOC101489627, LOC101509342, LOC101494945, LOC101502195, LOC101513894, LOC101515667, LOC101504965, LOC101511967, LOC101501999, LOC101504128,
LOC101511468, LOC105851195, LOC105851555, LOC101507890, LOC101492604, LOC101490929, LOC101500653, LOC101495871, LOC105851134, LOC101494728, LOC101501859, LOC101492312, LOC101498746, LOC101492264, LOC101508307, LOC101502137, LOC101509771, LOC101504144, LOC101506027, LOC101492079, LOC101493387, LOC101495285, LOC101496105, LOC101513896, LOC101491568,
LOC101495503, LOC101508838, LOC101494840, LOC101509746, LOC101493941, LOC101488818, LOC105852016, LOC101497405, LOC105853030, LOC101490810, LOC101500252, LOC101490704, LOC101491063, LOC105852160, LOC101499030, TRNAI-AAU, LOC101496798, LOC101506636, LOC101510136, LOC101513334, LOC101493047, LOC105851394, LOC101505084, LOC101488513, LOC101507962,
LOC101488541, LOC101491491, LOC101510780, LOC101512091, LOC101500991, LOC101490573, LOC101493196, LOC101491861, LOC101499488, LOC101512324, LOC101508682, LOC101494396, LOC101500569, LOC101504987, LOC101511350, LOC101511284, LOC101508131, LOC101493841, LOC101505060, LOC101488600, LOC101496513, LOC101490908, TRNAW-CCA, LOC101500307, LOC101496560,
LOC101490431, LOC101502263, LOC101506387, LOC101501684, LOC101495271, LOC101503635, LOC101505140, LOC101509018, LOC101502693, LOC101511298, LOC101513569, LOC101492207, LOC101508450, LOC101510994, LOC101507793, LOC101499355, LOC101490923, LOC101495788, LOC101513930, LOC101504436, LOC101492483, LOC101503327, LOC101488803, LOC105852620, LOC101511571,
LOC101496287, LOC101492146, LOC101513986, LOC101504683, LOC101507176, LOC101499222, LOC101507583, LOC101513614, LOC101494127, LOC101498607, LOC101511024, LOC101509775, LOC101491912, LOC101497924, LOC101511953, LOC101499321, LOC101513212, LOC101507781, LOC101494909, LOC101505571, LOC101503619, LOC105851570, LOC101509514, LOC101495663, LOC101505433,
LOC105851259, LOC105853117, LOC101507445, LOC105852411, LOC101512654, LOC105852509, LOC101510817, LOC101491870, LOC101491753, LOC101488945, LOC101510238, LOC101514207, LOC101496557, LOC101512635, LOC101491934, LOC101501108, LOC101508977, LOC101502723, LOC101510836, LOC101497569, LOC101503380, LOC101493633, LOC101512161, LOC101494399, LOC101512794,
LOC101512207, LOC101510449, LOC101502643, LOC101514619, LOC101515075, LOC105851891, LOC101495370, LOC101497937, LOC101504924, LOC101515381, LOC101490278, LOC101503673, LOC101489781, LOC101497996, LOC101503710, LOC105852963, LOC101494101, LOC101498021, LOC101509788, LOC101491335, LOC101501688, LOC101499204, LOC101499095, LOC101493419, LOC101496982,
LOC101500292, LOC101503987, LOC101500993, LOC105851279, LOC101510159, LOC101513586, LOC101492008, LOC101513376, LOC101507166, LOC105851707, LOC105851401, LOC101512444, LOC101508175, LOC101499557, LOC101489092, LOC101507851, LOC101498695, LOC101515679, LOC101492273, LOC101502607, LOC101497050, LOC105852020, LOC101501298, LOC101513992, LOC101508703,
LOC105852004, LOC101511833, LOC101509220, LOC101494267, LOC101509576, LOC101506321, LOC101492777, LOC101499813, LOC101488392, LOC101511910, LOC101512541, LOC101510083, LOC101498913, LOC101507380, LOC101515009, LOC101491911, LOC101510884, LOC101488705, LOC101499714, LOC101490054, LOC101506294, LOC101515087, LOC101493589, LOC101515368, LOC105852353,
LOC101492900, LOC105852018, LOC101509868, LOC101505180, LOC101496448, LOC101499697, LOC101504199, LOC101513757, LOC101512532, LOC101497087, LOC101504801, LOC101507230, LOC101513302, LOC101499742, LOC101501979, LOC101505163, LOC101506656, LOC101510682, LOC101494072, LOC105851169, LOC101500824, LOC101508654, LOC101498881, LOC101499593, LOC101509717,
LOC101511336, LOC105852127, LOC101496238, LOC101512844, LOC101500567, LOC101495225, LOC101509459, LOC105851737, LOC101503222, LOC105851106, LOC101497587, LOC101492761, LOC101509790, LOC101491882, LOC101514107, LOC105851535, LOC101495433, LOC101491208, LOC101514286, LOC101496327, LOC101494652, LOC101511676, LOC101492443, LOC101498222, LOC101495576,
LOC101499346, LOC101511132, LOC105851523, LOC101490624, LOC101504964, LOC101515030, LOC101495004, LOC101489981, LOC101507656, LOC101499563, LOC101488636, LOC101506965, LOC101495551, LOC101502715, LOC101505338, LOC101505530, LOC101514492, LOC101505520, LOC101513976, LOC101491442, CYP73, LOC101507492, LOC101489332, LOC101496399, LOC101490954,
LOC101492024, LOC101502058, LOC101494857, LOC101490270, LOC101494816, LOC101503659, LOC101506901, LOC101495257, LOC101493524, LOC105851300, LOC101511702, LOC101514934, LOC101499420, LOC101496188, LOC101496591, LOC105851515, LOC101508140, rpl14, LOC101505159, LOC101490117, LOC101500195, LOC101498322, LOC105852242, LOC101510331, LOC101491304,
TRNAP-AGG, LOC105851355, LOC101495988, LOC101515208, LOC101503661, LOC101509666, LOC101505311, LOC101504587, LOC101495556, LOC101499921, LOC101489580, LOC101514381, LOC101502214, LOC105852237, LOC101511306, LOC101505633, LOC101495440, LOC101496228, LOC101497073, LOC101507016, LOC101502052, LOC101510944, LOC101503282, LOC105851630, LOC101501038,
LOC101494451, LOC101489530, LOC101508965, LOC101493406, LOC101494208, LOC101491243, LOC101511865, LOC101494756, LOC101497185, LOC101498008, LOC101507248, LOC101496235, LOC101493124, LOC101502952, LOC101499801, LOC101498961, LOC101508153, LOC101510591, LOC101492522, LOC101490543, LOC101502953, LOC101506909, LOC101513834, LOC101514127, LOC101504411,
LOC101497018, LOC105851962, LOC101510222, LOC101492678, LOC101499189, LOC101503197, LOC101505998, LOC101505624, LOC105851248, LOC101492023, LOC101505313, LOC101506255, LOC101507287, LOC101512019, LOC101494498, LOC101488285, LOC105853029, LOC101514706, LOC101514595, LOC101505267, LOC105851869, LOC101496233, LOC101509046, LOC101506718, LOC101493718,
LOC101501512, LOC101508419, LOC101490978, LOC101494573, LOC101512638, LOC101508201, LOC101504010, LOC101506063, LOC105851897, LOC105853123, LOC101494076, LOC101498377, LOC105852864, LOC105852964, LOC101510359, LOC101507774, LOC101498265, LOC105852936, LOC101495690, LOC105851600, LOC105851833, LOC101500678, LOC101503340, LOC101510523, LOC105851147,
LOC105852631, LOC101503174, LOC101491392, LOC101491249, LOC101509652, LOC101495327, LOC101493851, LOC101498270, LOC101513599, LOC101509279, LOC101505974, LOC101490641, LOC101511609, LOC101497178, LOC101495083, LOC105851189, LOC101507589, LOC101491079, LOC101514408, LOC101503794, LOC101509653, LOC101491936, LOC101509937, LOC101493420, LOC101510853,
LOC101513546, LOC101509380, LOC101497700, LOC101488410, LOC101513821, LOC101505323, LOC101509265, LOC101496726, LOC101513771, LOC101503135, LOC101494409, LOC101496467, LOC105852089, LOC101492218, LOC101501929, LOC101514019, LOC101505491, LOC101508447, LOC101504531, LOC101499389, LOC101507844, LOC101494733, LOC101507609, LOC101515756, LOC101494131,
LOC101492911, LOC101503498, LOC101495704, LOC101488554, LOC101489358, LOC101491751, LOC101503306, LOC101488423, LOC101510145, LOC101491903, LOC101504499, LOC101498383, LOC101511505, LOC105853093, LOC101497877, LOC101499762, LOC101510663, LOC105853025, LOC101515648, LOC105851223, LOC101514072, LOC101497420, LOC101495350, RS3A, LOC101498233,
LOC101489261, LOC101503021, LOC101511593, LOC105852540, LOC101495823, LOC101501418, LOC101503423, LOC101508746, LOC101512828, LOC101510833, LOC101510920, LOC101510927, LOC101506384, LOC105852384, LOC101503122, LOC101506420, LOC101512622, LOC101506730, LOC105851092, LOC101494003, LOC101498479, LOC101495811, LOC101515163, LOC101513710, LOC101501832,
LOC101500271, LOC101493087, LOC101506034, LOC101514250, LOC101502101, LOC105851088, LOC101494210, LOC101510351, LOC101497053, LOC101495974, LOC101506646, LOC101489354, LOC101514346, LOC101503474, LOC101507650, LOC101515315, TRNAA-UGC, LOC101505879, LOC101496533, LOC101503041, LOC101505507, LOC101504897, LOC105852842, LOC101507076, LOC101510361,
LOC101499235, LOC101502162, LOC101501378, LOC101489211, LOC101505092, LOC101514355, LOC101507947, LOC101502542, LOC101494250, LOC101507056, LOC101496262, LOC101504148, LOC101492161, LOC101515084, LOC101508023, LOC101499424, LOC101512792, LOC101492219, LOC101506520, LOC101493601, LOC101489072, LOC101511844, LOC101504135, LOC101510441, LOC101507649,
LOC101512316, LOC105852309, LOC101501193, LOC105852750, LOC101514047, LOC101490766, LOC101511642, LOC101504847, LOC101493136, LOC101511499, LOC101493791, LOC101510776, LOC101501082, LOC101513590, LOC101494083, LOC101493969, LOC101504516, LOC101505536, LOC101508635, LOC101492302, LOC101502477, LOC101511907, LOC101498324, LOC101501904, LOC101509934,
LOC101510121, LOC101509044, LOC101503495, LOC101492617, LOC101515200, LOC101506424, LOC101500691, LOC105853086, LOC101499186, LOC101508407, LOC101503191, LOC101503276, LOC101504910, LOC101492877, LOC101500615, LOC101515054, LOC101496316, LOC101513699, LOC105851999, LOC101495280, LOC101504719, LOC101496218, LOC105852588, LOC101496148, LOC101507990,
LOC101494547, LOC105852066, LOC101514320, LOC101510772, LOC105851324, LOC101496539, LOC105851369, LOC101501246, LOC105851077, LOC101493696, LOC101512334, LOC101495831, LOC101490220, LOC101492880, LOC101503411, LOC101511437, LOC101508435, LOC101495612, LOC101494761, LOC101488312, LOC101491509, LOC101514669, LOC105851917, LOC101495018, LOC101508600,
LOC101510268, LOC101511154, LOC101496388, LOC101506985, LOC101489654, LOC101513016, LOC101490966, LOC101515689, LOC101507647, LOC101509271, LOC101501984, LOC101514562, LOC101506393, LOC101488580, LOC101492979, LOC101494385, LOC105851748, LOC101510737, LOC101505225, LOC101513104, LOC101507376, LOC101513920, LOC101506216, LOC101504793, LOC101515561,
LOC101503666, LOC105852778, LOC101513681, LOC101488532, LOC105852017, LOC105851440, LOC101503264, LOC101511301, LOC101501483, LOC101496428, LOC101493947, LOC101510835, LOC101497175, LOC101507847, LOC101493705, LOC101509889, LOC105852380, LOC105851312, LOC101497034, LOC101512990, LOC101503350, LOC101489870, LOC105853133, LOC101509159, LOC105852986,
LOC101509291, LOC101496321, LOC101513653, LOC101511485, LOC101512914, LOC101491396, LOC101503874, LOC101497182, LOC105852230, LOC101508204, LOC101492470, LOC101501663, LOC101512068, LOC101493905, LOC101510269, LOC101492410, LOC101501202, LOC101500811, LOC101499708, LOC101488281, LOC101509851, LOC101505597, TRNAP-CGG, LOC101513164, LOC101513442,
LOC101498598, LOC101491960, LOC101500176, LOC101501373, LOC101514722, LOC101502306, LOC101515501, LOC101513910, LOC101494757, LOC101496985, LOC101497787, LOC105851285, LOC101503478, LOC101512668, LOC101500652, LOC101502995, LOC101489593, LOC105851360, LOC105852430, LOC105852621, LOC105853089, LOC101512358, LOC101515432, LOC101494664, LOC101491122,
LOC101504690, LOC101507308, LOC101494529, LOC101505629, LOC101512277, LOC101506733, LOC101501432, LOC101515246, LOC101514353, LOC101507797, LOC101499337, LOC101509619, LOC101490466, LOC101513232, LOC101499568, LOC101491965, LOC101514598, LOC101507264, LOC101499220, LOC101488621, LOC101506847, LOC101504886, LOC101505535, LOC101502192, LOC101493386,
LOC101514324, LOC101513362, LOC101512602, LOC101500015, LOC101492988, LOC101493519, LOC101492972, LOC101489433, LOC101510695, LOC101494365, LOC101490935, LOC101499046, LOC101492882, LOC101510149, LOC101512641, LOC101505396, LOC101506179, LOC101505942, LOC101496720, LOC105851453, LOC101504954, LOC101510468, LOC101501991, LOC105852767, LOC105851217,
LOC101500543, LOC101509665, LOC101488813, LOC101500187, LOC101506139, LOC101505221, LOC101497581, LOC101497309, LOC101491670, LOC105852821, LOC101511816, LOC101505612, LOC105853035, LOC101495311, LOC101500796, LOC105851470, LOC105852739, LOC105852584, LOC101505366, LOC101503286, LOC101503594, LOC101495457, LOC101494895, LOC101506927, LOC101503731,
LOC101492239, LOC101497440, LOC105852644, LOC101515708, LOC101496221, LOC101511180, LOC101492406, LOC101490748, LOC101513038, LOC101505217, LOC101501514, LOC101489037, LOC101502957, LOC101507469, LOC105851154, LOC101498193, LOC101488383, LOC101493711, LOC101512382, LOC101489408, LOC101489902, LOC101500486, LOC101499865, LOC101490583, LOC101492549,
LOC101489309, LOC101488793, LOC101494768, LOC101493322, LOC101498532, LOC101498514, LOC101512484, LOC101493008, LOC105851367, LOC101511957, LOC101504155, LOC101507635, LOC105852180, LOC105852247, LOC101500159, LOC101498524, LOC101497125, LOC101515105, LOC101513488, LOC101492903, LOC101492728, LOC101513997, TRNAN-GUU, LOC105852034, LOC101491767,
UGT79B24, LOC101507163, LOC101495864, LOC101500565, LOC101511706, LOC101489284, LOC101500969, LOC101490992, LOC101499315, LOC105852095, LOC101509116, LOC101493383, LOC101499131, LOC101498860, LOC101512774, LOC105851368, LOC101508826, LOC101498113, LOC101502728, LOC101510604, LOC101495519, LOC101491096, LOC101502798, LOC101499467, LOC101491229,
LOC101500349, LOC101488617, LOC101509389, LOC101505153, LOC101490426, LOC101495535, LOC101508766, LOC101499482, LOC101491923, LOC105852639, LOC101504280, LOC101509987, LOC101505901, LOC101507883, LOC101506260, LOC101496574, LOC101505000, LOC101513868, LOC101491518, LOC105851206, LOC101488694, LOC101511836, LOC101505744, LOC101501657, LOC101498485,
LOC101507064, LOC105851615, LOC105851731, LOC101500270, LOC101491230, LOC101499114, LOC101493040, LOC101506180, LOC101498803, LOC105852921, LOC101500184, LOC101510769, LOC101493298, LOC101509769, LOC101500785, LOC101511720, LOC101502525, LOC101503379, LOC101490106, LOC101502256, LOC101503325, LOC101506512, LOC101488987, LOC101508252, LOC101509846,
LOC101494929, LOC101512029, LOC101489831, LOC101502620, LOC105851121, LOC101506203, LOC101497503, LOC101492488, LOC101509249, LOC101512198, LOC105851901, LOC101490326, LOC101494111, LOC101498987, LOC101514045, LOC101499523, LOC101511192, LOC101506436, LOC101502632, LOC101496241, LOC105852377, LOC101503254, LOC101507863, LOC101512191, LOC101498634,
LOC101510713, LOC101512987, LOC101509737, LOC101489707, LOC101492788, NAC2, LOC101497222, LOC101507112, LOC101509605, LOC105852522, LOC101488436, LOC101512960, LOC101499575, LOC101504278, LOC101503684, LOC101495809, LOC101503986, LOC105851562, LOC101511338, LOC101513585, LOC105852126, LOC101506284, LOC105851350, LOC101492734, LOC101514836,
LOC101505840, LOC101504728, LOC101504376, LOC101505640, LOC101506856, LOC101491992, LOC101500797, LOC101515581, LOC101507350, LOC101489018, LOC101498934, LOC101502084, LOC101515001, LOC101514634, TRNAC-GCA, LOC101492226, LOC101507153, LOC101513401, LOC101493533, LOC101507685, LOC105851274, LOC101494376, LOC101493471, LOC101506564, LOC101496217,
LOC101500197, LOC101511966, LOC101512446, LOC101507256, LOC105852268, LOC101499871, LOC105852287, LOC101500677, LOC101501181, LOC101490987, LOC101511891, LOC101506175, LOC101509731, LOC101513534, LOC101496984, LOC101503940, LOC101492660, LOC101495451, LOC101499838, LOC101502682, LOC101492628, LOC101488850, LOC105852577, LOC101513341, LOC101511258,
LOC101512196, LOC101492343, LOC101496766, LOC101503489, LOC105852495, LOC101497001, LOC101498771, LOC101497399, LOC101490429, LOC101491076, LOC101493166, LOC101513328, LOC101507719, LOC101511272, LOC101491972, LOC101509429, LOC101490176, LOC101507221, LOC101489260, LOC101512137, LOC101509829, LOC101494228, LOC101511999, LOC101490714, LOC101499260,
LOC101508130, LOC101511868, LOC101493641, LOC101509579, LOC105852705, LOC105852884, LOC101509990, LOC101501751, LOC105851238, LOC101506249, LOC101501296, LOC101507039, LOC101489143, LOC101499105, LOC101494300, UGT84F2, LOC101496143, LOC101488784, LOC105852218, LOC105851421, LOC105851111, LOC105852302, LOC101513163, LOC101491330, LOC101509161,
LOC101509567, LOC101498016, LOC101497506, LOC101505457, LOC101488984, LOC101513722, LOC101504437, LOC101507438, LOC101488938, LOC101488450, LOC101494873, LOC101500579, LOC101493973, LOC101492971, LOC101513361, LOC101496652, LOC101490064, LOC101507143, LOC101490831, LOC101514170, LOC105853072, LOC101504874, LOC101511208, LOC105852940, LOC101491916,
LOC101506487, LOC105852649, LOC101508444, LOC101505169, LOC101506952, LOC101515774, LOC101499515, LOC101508876, LOC101504084, LOC101491983, LOC101509602, LOC101515466, LOC101515776, LOC105852028, LOC101503862, LOC101509122, LOC105851378, LOC101488343, LOC101507247, LOC101509985, LOC101504764, LOC101500737, LOC105851916, LOC101507882, LOC101507603,
LOC101495248, LOC101495543, LOC101494865, LOC101493054, LOC101498462, LOC101496247, LOC101493506, LOC101512036, LOC101505890, LOC101508428, LOC105851275, LOC101511841, LOC101496219, LOC101503548, LOC101498657, LOC101489872, LOC101510599, LOC101511575, LOC101492962, LOC105851992, LOC101492477, LOC101503316, LOC101490827, LOC101496864, LOC101500525,
LOC101506042, LOC101496156, LOC101498641, LOC101511265, LOC101491188, LOC101510470, LOC101505149, LOC101495133, LOC101496845, LOC101514434, LOC101503654, LOC101509185, LOC101502825, LOC101496628, LOC101494835, LOC101503607, LOC101499912, LOC101506165, LOC101513795, LOC101503407, LOC101497426, LOC101507074, LOC101505565, LOC101490258, LOC101505615,
LOC101503140, LOC101493398, LOC101505298, LOC101507838, LOC101512656, LOC101495538, LOC101489976, LOC101509456, LOC101496013, LOC101490708, LOC101494433, LOC105851196, LOC101511025, LOC101499937, LOC101508273, LOC101490301, LOC101490077, LOC101505494, LOC101515547, HP3, LOC101495473, LOC101503825, LOC105851701, LOC101488269, LOC105851443,
LOC101514575, LOC101502287, LOC101507927, LOC101502773, LOC101511047, LOC101490610, LOC101514117, LOC105852358, LOC101512346, LOC101506493

Product: ethylene-responsive transcription factor 1B-like
